Lipoprotein biosynthesis (N-acyl transfer) in Cryobacterium cryoconiti

Class: Protein modification. Proteins placed by automatic annotation (unreviewed entries).

Member: apolipoprotein N-acyltransferase (EC 2.3.1.269). Genes: lnt (E3T49_03210, A0A4Y8JZH3)
  N-terminal S-1,2-diacyl-sn-glyceryl-L-cysteinyl-[lipoprotein] + a glycerophospholipid = N-acyl-S-1,2-diacyl-sn-glyceryl-L-cysteinyl-[lipoprotein] + a 2-acyl-sn-glycero-3-phospholipid + H(+) [RHEA:48228]
